Purine synthesis in Lachnospiraceae nov ERR171267
Subsystem of AGORA2 Lachnospiraceae nov ERR171267, a genome-scale metabolic model of Lachnospiraceae nov ERR171267, version 2.01. It holds 11 reactions and 10 genes.
Reactions are grouped by the subsystem they have in other AGORA2 strains.

1. adenylsuccinate lyase (ADSL1r), EC 4.3.2.2
   N6-(1,2-Dicarboxyethyl)-AMP ⇌ AMP + Fumarate  (cytoplasm)
   Genes: ERR171267.contigs.RAST.CDS.2723

2. adenylosuccinate lyase (ADSL2r), EC 4.3.2.2
   (S)-2-[5-Amino-1-(5-phospho-D-ribosyl)imidazole-4-carboxamido]succinate ⇌ 5-Amino-1-(5-Phospho-D-ribosyl)imidazole-4-carboxamide + Fumarate  (cytoplasm)
   Genes: ERR171267.contigs.RAST.CDS.2723

3. Phosphoribosylaminoimidazolecarboxamide Formyltransferase (AICART), EC 2.1.2.3
   10-Formyltetrahydrofolate + 5-Amino-1-(5-Phospho-D-ribosyl)imidazole-4-carboxamide ⇌ 5-Formamido-1-(5-phospho-D-ribosyl)imidazole-4-carboxamide + 5,6,7,8-Tetrahydrofolate  (cytoplasm)
   Genes: ERR171267.contigs.RAST.CDS.6624 and ERR171267.contigs.RAST.CDS.6624

4. IMP Cyclohydrolase (IMPC), EC 2.1.2.3, 3.5.4.10
   H2O + IMP ⇌ 5-Formamido-1-(5-phospho-D-ribosyl)imidazole-4-carboxamide  (cytoplasm)
   Genes: ERR171267.contigs.RAST.CDS.6624 and ERR171267.contigs.RAST.CDS.6624

5. Glutamine Phosphoribosyldiphosphate Amidotransferase (GLUPRT), EC 2.4.2.14
   L-glutamine + H2O + 5-Phospho-alpha-D-ribose 1-diphosphate → L-glutamate + Diphosphate + 5-Phospho-beta-D-ribosylamine  (cytoplasm)
   Genes: ERR171267.contigs.RAST.CDS.2722 or ERR171267.contigs.RAST.CDS.2798

6. phosphoribosylglycinamide synthetase (PRAGS), EC 6.3.4.13
   ATP + Glycine + 5-Phospho-beta-D-ribosylamine → ADP + N1-(5-Phospho-D-ribosyl)glycinamide + H+ + phosphate  (cytoplasm)
   Genes: ERR171267.contigs.RAST.CDS.2762

7. phosphoribosylglycinamide formyltransferase, irreversible (GARFTi), EC 2.1.2.2
   10-Formyltetrahydrofolate + N1-(5-Phospho-D-ribosyl)glycinamide → N2-Formyl-N1-(5-phospho-D-ribosyl)glycinamide + H+ + 5,6,7,8-Tetrahydrofolate  (cytoplasm)
   Genes: ERR171267.contigs.RAST.CDS.2761

8. Phosphoribosylformylglycinamidine Synthase (PRFGS), EC 6.3.5.3
   ATP + N2-Formyl-N1-(5-phospho-D-ribosyl)glycinamide + L-glutamine + H2O → ADP + 2-(Formamido)-N1-(5-phospho-D-ribosyl)acetamidine + L-glutamate + H+ + phosphate  (cytoplasm)
   Genes: ERR171267.contigs.RAST.CDS.4107 and unknown gene and ERR171267.contigs.RAST.CDS.4107

9. phosphoribosylaminoimidazole synthase (PRAIS), EC 6.3.3.1
   ATP + 2-(Formamido)-N1-(5-phospho-D-ribosyl)acetamidine → ADP + 5-amino-1-(5-phospho-D-ribosyl)imidazole + 2 H+ + phosphate  (cytoplasm)
   Genes: ERR171267.contigs.RAST.CDS.2760

10. Phosphoribosylaminoimidazole carboxylase (AIRC4), EC 4.1.1.21
   5-amino-1-(5-phospho-D-ribosyl)imidazole + ATP + Bicarbonate → 5-amino-1-(5-phospho-D-ribosyl)imidazole-4-carboxylate + ADP + H+ + phosphate  (cytoplasm)
   Genes: ERR171267.contigs.RAST.CDS.2759 and unknown gene

11. phosphoribosylaminoimidazolesuccinocarboxamide synthase (PRASCSi), EC 6.3.2.6
   5-amino-1-(5-phospho-D-ribosyl)imidazole-4-carboxylate + L-aspartate + ATP → (S)-2-[5-Amino-1-(5-phospho-D-ribosyl)imidazole-4-carboxamido]succinate + ADP + H+ + phosphate  (cytoplasm)
   Genes: ERR171267.contigs.RAST.CDS.2721